# Propanoate metabolism - Alkalimarinus sediminis
KEGG pathway asem00640
Organism: Alkalimarinus sediminis (Prokaryotes > Bacteria > other Gammaproteobacteria > Alkalimarinus)
Derived from the reference map by orthology, which does not show that the pathway is active here.
Class: Metabolism > Carbohydrate metabolism

Methylcitrate cycle (module M00982, complete in this genome)
1) Oxaloacetate + Propanoyl-CoA <=> 2-Methylcitrate. 2-Methylcitrate + CoA <=> Propanoyl-CoA + Oxaloacetate + H2O (R00931, EC 2.3.3.5). Catalysed by 2-methylcitrate synthase: prpC (NNL22_09805).
2) 2-Methylcitrate => 2-Methyl-trans-aconitate. 2-Methylcitrate <=> 2-Methyl-trans-aconitate + H2O (R11263, EC 4.2.1.117). Catalysed by 2-methylcitrate dehydratase (2-methyl-trans-aconitate forming): acnD (NNL22_09800).
3) 2-Methyl-trans-aconitate <=> (Z)-But-2-ene-1,2,3-tricarboxylate (R11264, EC 5.3.3.-). Catalysed by 2-methylaconitate isomerase: prpF (NNL22_09795).
4) (Z)-But-2-ene-1,2,3-tricarboxylate <=> (2S,3R)-3-Hydroxybutane-1,2,3-tricarboxylate. (2S,3R)-3-Hydroxybutane-1,2,3-tricarboxylate <=> (Z)-But-2-ene-1,2,3-tricarboxylate + H2O (R04425, EC 4.2.1.99). Catalysed by aconitate hydratase 2 / 2-methylisocitrate dehydratase: acnB (NNL22_07705).
5) (2S,3R)-3-Hydroxybutane-1,2,3-tricarboxylate <=> Succinate. (2S,3R)-3-Hydroxybutane-1,2,3-tricarboxylate <=> Pyruvate + Succinate (R00409, EC 4.1.3.30). Catalysed by isocitrate/methylisocitrate lyase: NNL22_08285; methylisocitrate lyase: prpB (NNL22_09810).
6) Succinate => Fumarate. Quinone + Succinate <=> Hydroquinone + Fumarate (R02164, EC 1.3.5.1). Catalysed by succinate dehydrogenase flavoprotein subunit: sdhA (NNL22_04905); succinate dehydrogenase iron-sulfur subunit: NNL22_04910; succinate dehydrogenase cytochrome b subunit: sdhC (NNL22_04895); succinate dehydrogenase membrane anchor subunit: sdhD (NNL22_04900).
7) Fumarate => (S)-Malate. (S)-Malate <=> Fumarate + H2O (R01082, EC 4.2.1.2). Catalysed by fumarate hydratase, class I: NNL22_08875.
8) (S)-Malate => Oxaloacetate. (S)-Malate + Quinone <=> Oxaloacetate + Hydroquinone (R00361, EC 1.1.5.4). Catalysed by malate dehydrogenase (quinone): mqo (NNL22_00630).

Further reactions
* Propenoyl-CoA <=> 3-Hydroxypropionyl-CoA. 3-Hydroxypropionyl-CoA <=> Propenoyl-CoA + H2O (R03045, EC 4.2.1.17). Catalysed by 3-hydroxyacyl-CoA dehydrogenase / enoyl-CoA hydratase / 3-hydroxybutyryl-CoA epimerase: NNL22_09030; 3-hydroxyacyl-CoA dehydrogenase / enoyl-CoA hydratase / 3-hydroxybutyryl-CoA epimerase / enoyl-CoA isomerase: fadB (NNL22_04870).
* 3-Oxopropanoate => Acetyl-CoA. 3-Oxopropanoate + CoA + NAD+ <=> Acetyl-CoA + CO2 + NADH + H+ (R00705, EC 1.2.1.18, 1.2.1.27). Catalysed by malonate-semialdehyde dehydrogenase (acetylating) / methylmalonate-semialdehyde dehydrogenase: NNL22_15880.
* 3-Oxopropanoate => Acetyl-CoA. 3-Oxopropanoate + CoA + NADP+ <=> Acetyl-CoA + CO2 + NADPH + H+ (R00706, EC 1.2.1.18). Catalysed by malonate-semialdehyde dehydrogenase (acetylating) / methylmalonate-semialdehyde dehydrogenase: NNL22_15880.
* (S)-Methylmalonyl-CoA <=> (R)-Methylmalonyl-CoA. (R)-Methylmalonyl-CoA <=> (S)-Methylmalonyl-CoA (R02765, EC 5.1.99.1). Catalysed by methylmalonyl-CoA/ethylmalonyl-CoA epimerase: mce (NNL22_07765).
* Propanoyl-CoA <=> Propionyladenylate. Propionyladenylate + CoA <=> AMP + Propanoyl-CoA (R00926, EC 6.2.1.1, 6.2.1.17). Catalysed by acetyl-CoA synthetase: acs (NNL22_02990); propionyl-CoA synthetase: NNL22_07005.
* Propionyladenylate <=> Propanoate. ATP + Propanoate <=> Diphosphate + Propionyladenylate (R01354, EC 6.2.1.1, 6.2.1.17). Catalysed by acetyl-CoA synthetase: acs; propionyl-CoA synthetase: NNL22_07005.
* Propanoyl phosphate <=> Propanoyl-CoA. Propanoyl-CoA + Orthophosphate <=> Propanoyl phosphate + CoA (R00921, EC 2.3.1.8). Catalysed by phosphate acetyltransferase: pta (NNL22_04785).
* Thiamin diphosphate + 2-Oxobutanoate => 2-(alpha-Hydroxypropyl)thiamine diphosphate. 2-Oxobutanoate + Thiamin diphosphate <=> 2-(alpha-Hydroxypropyl)thiamine diphosphate + CO2 (R10996, EC 1.2.4.4). Catalysed by 2-oxoisovalerate dehydrogenase E1 component subunit alpha: pdhA (NNL22_16915); 2-oxoisovalerate dehydrogenase E1 component subunit beta: NNL22_16920.
* 2-(alpha-Hydroxypropyl)thiamine diphosphate + Enzyme N6-(lipoyl)lysine <=> Enzyme N6-(S-propyldihydrolipoyl)lysine + Thiamin diphosphate (R10997, EC 1.2.4.4). Catalysed by 2-oxoisovalerate dehydrogenase E1 component subunit alpha: pdhA; 2-oxoisovalerate dehydrogenase E1 component subunit beta: NNL22_16920.
* Enzyme N6-(S-propyldihydrolipoyl)lysine => Enzyme N6-(dihydrolipoyl)lysine + Propanoyl-CoA. Propanoyl-CoA + Enzyme N6-(dihydrolipoyl)lysine <=> CoA + Enzyme N6-(S-propyldihydrolipoyl)lysine (R10998, EC 2.3.1.168). Catalysed by 2-oxoisovalerate dehydrogenase E2 component (dihydrolipoyl transacylase): NNL22_16925.
* Enzyme N6-(dihydrolipoyl)lysine => Enzyme N6-(lipoyl)lysine. Enzyme N6-(dihydrolipoyl)lysine + NAD+ <=> Enzyme N6-(lipoyl)lysine + NADH + H+ (R07618, EC 1.8.1.4). Catalysed by dihydrolipoyl dehydrogenase: lpdA (NNL22_04925), NNL22_15315.
* Propanoate <=> Propanoyl phosphate. ATP + Propanoate <=> ADP + Propanoyl phosphate (R01353, EC 2.7.2.1). Catalysed by acetate kinase: NNL22_04790.
* Propenoyl-CoA => Propanoyl-CoA. Propanoyl-CoA + NADP+ <=> Propenoyl-CoA + NADPH + H+ (R00919, EC 1.3.1.-). Catalysed by acrylyl-CoA reductase (NADPH): NNL22_15775.
* Acetyl-CoA => Malonyl-CoA. ATP + Acetyl-CoA + HCO3- <=> ADP + Orthophosphate + Malonyl-CoA (R00742, EC 6.4.1.2). Catalysed by acetyl-CoA carboxylase, biotin carboxylase subunit: accC (NNL22_15275); acetyl-CoA carboxylase carboxyl transferase subunit alpha: accA (NNL22_03225); acetyl-CoA carboxylase carboxyl transferase subunit beta: accD (NNL22_05610); acetyl-CoA carboxylase biotin carboxyl carrier protein: accB (NNL22_15270).
* (S)-Methylmalonate semialdehyde => Propanoyl-CoA. (S)-Methylmalonate semialdehyde + CoA + NAD+ <=> Propanoyl-CoA + CO2 + NADH + H+ (R00935, EC 1.2.1.27). Catalysed by malonate-semialdehyde dehydrogenase (acetylating) / methylmalonate-semialdehyde dehydrogenase: NNL22_15880.
* Succinate <=> Succinyl-CoA. ATP + Succinate + CoA <=> ADP + Orthophosphate + Succinyl-CoA (R00405, EC 6.2.1.5). Catalysed by succinyl-CoA synthetase alpha subunit: sucD (NNL22_04935); succinyl-CoA synthetase beta subunit: sucC (NNL22_04930).
* Glycerone phosphate => Methylglyoxal. Glycerone phosphate <=> Methylglyoxal + Orthophosphate (R01016, EC 4.2.3.3). Catalysed by methylglyoxal synthase: NNL22_07925.
* Methylglyoxal => Hydroxyacetone. Methylglyoxal + NADPH + H+ <=> Hydroxyacetone + NADP+ (R02528, EC 1.1.1.-). Catalysed by NADP-dependent alcohol dehydrogenase: NNL22_05890.

Modules complete in this genome
* Methylcitrate cycle (M00982)
